# Nitrotoluene degradation - Xanthomonas citri subsp. citri 306
KEGG pathway xct00633
Organism: Xanthomonas citri subsp. citri 306 (Prokaryotes > Bacteria > other Gammaproteobacteria > Xanthomonas)
The steps and any description are KEGG's general ones. This genome's genes are matched to them by orthology.
Class: Metabolism > Xenobiotics biodegradation and metabolism

Reactions
Trinitrotoluene => 4-Hydroxylamino-2,6-dinitrotoluene. Trinitrotoluene + 2 NADPH + 2 H+ <=> 4-Hydroxylamino-2,6-dinitrotoluene + 2 NADP+ + H2O (R08014, EC 1.-.-.-). Catalysed by N-ethylmaleimide reductase: J151_01507.
Trinitrotoluene => 4-Hydroxylamino-2,6-dinitrotoluene. Trinitrotoluene + 2 NADH + 2 H+ <=> 4-Hydroxylamino-2,6-dinitrotoluene + 2 NAD+ + H2O (R08017, EC 1.-.-.-). Catalysed by N-ethylmaleimide reductase: J151_01507.
Trinitrotoluene => 2-Hydroxylamino-4,6-dinitrotoluene. Trinitrotoluene + 2 NADH + 2 H+ <=> 2-Hydroxylamino-4,6-dinitrotoluene + 2 NAD+ + H2O (R08042, EC 1.-.-.-). Catalysed by N-ethylmaleimide reductase: J151_01507.
